# Tyrosine metabolism - Pandoraea norimbergensis
KEGG pathway pnr00350
Organism: Pandoraea norimbergensis (Prokaryotes > Bacteria > Betaproteobacteria > Pandoraea)
Projected from a reference pathway through KEGG orthologs, so not all of it need apply to this organism.
Class: Metabolism > Amino acid metabolism

[Tyrosine degradation, tyrosine => homogentisate (module M00044, complete in this genome)]
1. L-Tyrosine <=> 3-(4-Hydroxyphenyl)pyruvate. L-Tyrosine + 2-Oxoglutarate <=> 3-(4-Hydroxyphenyl)pyruvate + L-Glutamate (R00734, EC 2.6.1.1, 2.6.1.57, 2.6.1.9). Catalysed by aspartate aminotransferase: AT302_16630; histidinol-phosphate aminotransferase: AT302_24320, AT302_06110; aromatic-amino-acid transaminase: AT302_12065, AT302_24980, AT302_06560.
2. 3-(4-Hydroxyphenyl)pyruvate => Homogentisate. 3-(4-Hydroxyphenyl)pyruvate + Oxygen <=> Homogentisate + CO2 (R02521, EC 1.13.11.27). Catalysed by 4-hydroxyphenylpyruvate dioxygenase: AT302_12075, AT302_16130.
3. Homogentisate => 4-Maleylacetoacetate. Homogentisate + Oxygen <=> 4-Maleylacetoacetate (R02519, EC 1.13.11.5). Catalysed by homogentisate 1,2-dioxygenase: AT302_18630.
4. 4-Maleylacetoacetate <=> 4-Fumarylacetoacetate (R03181, EC 5.2.1.2). Catalysed by maleylacetoacetate isomerase: AT302_11605, AT302_10955.
5. 4-Fumarylacetoacetate => Acetoacetate + Fumarate. Acetoacetate + Fumarate <=> 4-Fumarylacetoacetate + H2O (R01364, EC 3.7.1.2). Catalysed by fumarylacetoacetase: AT302_18635; fumarylacetoacetate (FAA) hydrolase: AT302_10375.

[Further reactions]
3,4-Dihydroxyphenylacetate <=> 2-Hydroxy-5-carboxymethylmuconate semialdehyde. 3,4-Dihydroxyphenylacetate + Oxygen <=> 2-Hydroxy-5-carboxymethylmuconate semialdehyde (R03303, EC 1.13.11.15). Catalysed by 3,4-dihydroxyphenylacetate 2,3-dioxygenase: AT302_06595.
2-Hydroxy-5-carboxymethylmuconate semialdehyde <=> 5-Carboxymethyl-2-hydroxymuconate. 2-Hydroxy-5-carboxymethylmuconate semialdehyde + NAD+ + H2O <=> 5-Carboxymethyl-2-hydroxymuconate + NADH + H+ (R04418, EC 1.2.1.60). Catalysed by 5-carboxymethyl-2-hydroxymuconic-semialdehyde dehydrogenase: AT302_06600.
Tyramine => 4-Hydroxyphenylacetaldehyde. Tyramine + H2O + Oxygen <=> 4-Hydroxyphenylacetaldehyde + Ammonia + Hydrogen peroxide (R02382, EC 1.4.3.4). Catalysed by monoamine oxidase: AT302_05880.
2,5-Dihydroxybenzoate => Maleylpyruvate. 2,5-Dihydroxybenzoate + Oxygen <=> Maleylpyruvate (R02656, EC 1.13.11.4). Catalysed by gentisate 1,2-dioxygenase: AT302_11615.
3-Fumarylpyruvate => Pyruvate + Fumarate. 3-Fumarylpyruvate + H2O <=> Fumarate + Pyruvate (R01085, EC 3.7.1.20, 3.7.1.5). Catalysed by acylpyruvate hydrolase: AT302_20665; fumarylpyruvate hydrolase: AT302_16400, AT302_11610.
2-Hydroxyhepta-2,4-dienedioate => 2,4-Dihydroxyhept-2-enedioate. 2-Hydroxyhepta-2,4-dienedioate + H2O <=> 2,4-Dihydroxyhept-2-enedioate (R06897, EC 4.2.1.-). Catalysed by 2-oxo-hept-3-ene-1,7-dioate hydratase: AT302_06610.
2,4-Dihydroxyhept-2-enedioate => Succinate semialdehyde. Succinate semialdehyde + Pyruvate <=> 2,4-Dihydroxyhept-2-enedioate (R01647, EC 4.1.2.52). Catalysed by 4-hydroxy-2-oxoheptanedioate aldolase: AT302_19690, AT302_25995, AT302_06605.
Succinate semialdehyde => Succinate. Succinate semialdehyde + NAD+ + H2O <=> Succinate + NADH + H+ (R00713, EC 1.2.1.16). Catalysed by succinate-semialdehyde dehydrogenase / glutarate-semialdehyde dehydrogenase: gabD (AT302_14575), AT302_16595, gabD (AT302_01365), AT302_00165, AT302_24310.
Succinate semialdehyde => Succinate. Succinate semialdehyde + NADP+ + H2O <=> Succinate + NADPH + H+ (R00714, EC 1.2.1.16, 1.2.1.79). Catalysed by succinate-semialdehyde dehydrogenase / glutarate-semialdehyde dehydrogenase: gabD, AT302_16595, AT302_00165, AT302_24310.
2-Oxohept-3-enedioate => 2,4-Dihydroxyhept-2-enedioate. 2-Oxohept-3-enedioate + H2O <=> 2,4-Dihydroxyhept-2-enedioate (R04132, EC 4.2.1.-). Catalysed by 2-oxo-hept-3-ene-1,7-dioate hydratase: AT302_06610.
Dopamine => 3,4-Dihydroxyphenylacetaldehyde. Dopamine + H2O + Oxygen <=> 3,4-Dihydroxyphenylacetaldehyde + Ammonia + Hydrogen peroxide (R04300, EC 1.4.3.4). Catalysed by monoamine oxidase: AT302_05880.
3-Methoxytyramine => 3-Methoxy-4-hydroxyphenylacetaldehyde. 3-Methoxytyramine + H2O + Oxygen <=> 3-Methoxy-4-hydroxyphenylacetaldehyde + Hydrogen peroxide + Ammonia (R04890, EC 1.4.3.4). Catalysed by monoamine oxidase: AT302_05880.
L-Noradrenaline => 3,4-Dihydroxymandelaldehyde. L-Noradrenaline + H2O + Oxygen <=> 3,4-Dihydroxymandelaldehyde + Ammonia + Hydrogen peroxide (R02532, EC 1.4.3.4). Catalysed by monoamine oxidase: AT302_05880.
L-Normetanephrine => 3-Methoxy-4-hydroxyphenylglycolaldehyde. L-Normetanephrine + H2O + Oxygen <=> 3-Methoxy-4-hydroxyphenylglycolaldehyde + Ammonia + Hydrogen peroxide (R04893, EC 1.4.3.4). Catalysed by monoamine oxidase: AT302_05880.
L-Adrenaline => 3,4-Dihydroxymandelaldehyde. L-Adrenaline + H2O + Oxygen <=> 3,4-Dihydroxymandelaldehyde + Methylamine + Hydrogen peroxide (R02919, EC 1.4.3.4). Catalysed by monoamine oxidase: AT302_05880.
L-Metanephrine => 3-Methoxy-4-hydroxyphenylglycolaldehyde. L-Metanephrine + H2O + Oxygen <=> 3-Methoxy-4-hydroxyphenylglycolaldehyde + Hydrogen peroxide + Methylamine (R04894, EC 1.4.3.4). Catalysed by monoamine oxidase: AT302_05880.
3,4-Dihydroxyphenylethyleneglycol <=> 3,4-Dihydroxymandelaldehyde. 3,4-Dihydroxyphenylethyleneglycol + NAD+ <=> 3,4-Dihydroxymandelaldehyde + NADH + H+ (R04880, EC 1.1.1.1). Catalysed by S-(hydroxymethyl)glutathione dehydrogenase / alcohol dehydrogenase: AT302_04050; alcohol dehydrogenase: AT302_05870.

[Modules complete in this genome]
Tyrosine degradation, tyrosine => homogentisate (M00044)
